Phenylalanine metabolism - Corynebacterium matruchotii
KEGG pathway cmat00360
Organism: Corynebacterium matruchotii (Prokaryotes > Bacteria > Actinomycetota > Corynebacterium)
Projected from a reference pathway through KEGG orthologs, so not all of it need apply to this organism.
Only part of this genome's gene assignments is listed here.
Class: Metabolism > Amino acid metabolism

Reactions:
Phenylpyruvate <=> L-Phenylalanine. L-Phenylalanine + 2-Oxoglutarate <=> Phenylpyruvate + L-Glutamate (R00694, EC 2.6.1.9). Catalysed by histidinol-phosphate aminotransferase: HBA49_02140, HBA49_02750, hisC (HBA49_07875).
